sucrose degradation III (sucrose invertase) in Undaria pinnatifida
Subsystem of 16bestgem Undaria pinnatifida, a genome-scale metabolic model of Undaria pinnatifida. It holds 3 reactions and 12 genes.

1. ATP:D-fructose 6-phosphotransferase (FRUCTOKINASE-RXN)
   β-D-fructofuranose + ATP → H+ + β-D-fructofuranose 6-phosphate + ADP  (cytosol)
   Genes: (UNPIN0005CG0720) or (UNPIN0235CG0180) or (UNPIN0018CG0360) or (UNPIN0021CG0660) or (UNPIN0373CG0240)

2. beta-D-Glucose 6-phosphate ketol-isomerase (PGLUCISOM-RXN)
   α-D-glucose 6-phosphate ⇌ β-D-fructofuranose 6-phosphate  (cytosol)
   Genes: (UNPIN0170CG0110 and UNPIN0170CG0100) or (UNPIN0170CG0110) or (UNPIN0134CG0120) or (UNPIN0140CG0010) or (UNPIN0170CG0110 and UNPIN0170CG0100 and UNPIN0134CG0120) or (UNPIN0767CG0040) or (UNPIN0170CG0100)

3. ATP:D-glucose 6-phosphotransferase (GLUCOKIN-RXN)
   D-glucopyranose + ATP → D-glucopyranose 6-phosphate + ADP + H+  (cytosol)
   Genes: (UNPIN0070CG0340) or (UNPIN0078CG0310) or (UNPIN0018CG0360) or (UNPIN0235CG0180) or (UNPIN0005CG0720)

Genes: UNPIN0005CG0720, UNPIN0235CG0180, UNPIN0018CG0360, UNPIN0021CG0660, UNPIN0373CG0240, UNPIN0070CG0340, UNPIN0078CG0310, UNPIN0170CG0110, UNPIN0170CG0100, UNPIN0134CG0120, UNPIN0140CG0010, UNPIN0767CG0040